Pathway: Toluene degradation - Actinobacteria bacterium
KEGG pathway abai00623
Organism: Actinobacteria bacterium (Prokaryotes > Bacteria > Actinomycetota > unclassified Actinomycetes)
Derived from the reference map by orthology, which does not show that the pathway is active here.
Only part of this genome's gene assignments is listed here.
Class: Metabolism > Xenobiotics biodegradation and metabolism

Reactions
  3-Chloro-2-methyldienelactone => 3-Chloro-2-methylmaleylacetate. 3-Chloro-2-methyldienelactone + H2O <=> 3-Chloro-2-methylmaleylacetate (R09220, EC 3.1.1.45). Catalysed by carboxymethylenebutenolidase: IMCC26256_11261, IMCC26256_11633.
  2-Chloro-5-methyl-cis-dienelactone => 2-Chloro-5-methylmaleylacetate. 2-Chloro-5-methyl-cis-dienelactone + H2O <=> 2-Chloro-5-methylmaleylacetate (R09222, EC 3.1.1.45). Catalysed by carboxymethylenebutenolidase: IMCC26256_11261, IMCC26256_11633.
